Naphthalene degradation in Azospirillum brasilense Sp245
Subsystem of Path2Models BMID000000142399, a genome-scale metabolic model of Azospirillum brasilense Sp245. It holds 2 reactions and 4 genes.
The model assigns no subsystems; reactions are grouped by the KEGG pathway of their KEGG reaction, so a group may be only a fragment of its pathway. Arrows are two-way because the pipeline did not curate directions.

reaction | equation | compartment | EC | gene rule | PMID
MNXR16994_i: 1-hydroxymethylnaphthalene:NAD+ oxidoreductase | H(+) + NADH(2-) + 1-naphthaldehyde <-> (1-naphthyl)methanol + NAD(+) | intracellular | 1.1.1.1 | AZOBR_190004 or AZOBR_p130213 or AZOBR_p340077 or AZOBR_p470098 | -
MNXR12173_i: (2-naphthyl)methanol:NAD+ oxidoreductase | H(+) + NADH(2-) + 2-naphthaldehyde <-> (2-naphthyl)methanol + NAD(+) | intracellular | 1.1.1.1, 1.1.1.90 | AZOBR_190004 or AZOBR_p130213 or AZOBR_p340077 or AZOBR_p470098 | -